Organism: Pseudomonas meliae. Proteins placed by automatic annotation (unreviewed entries).

Other members. Genes: lspA (ALO64_02997, A0A0P9U4E6)

Pathway: lipoprotein biosynthesis (signal peptide cleavage) (protein modification) in Pseudomonas meliae.
